chlorophyll a biosynthesis II

Organism: Zea mays Oh7B
Source: MaizeGDB_E2P2_Oh7B E2P2 pathway table (computationally predicted pathway/genome database)

Reaction steps:
1. 3,8-divinyl chlorophyllide a + NADPH + H+ => chlorophyllide a + NADP+ (EC 1.3.1.75; RXN-5286)
   enzyme: 3,8-divinyl protochlorophyllide a 8-vinyl-reductase (NADPH), encoded by Zm00038ab017530, Zm00038ab231590
2. H+ + chlorophyllide a + geranylgeranyl diphosphate => geranylgeranyl chlorophyll a + diphosphate (EC 2.5.1.62; RXN-7663)
   enzyme: chlorophyll synthase, encoded by Zm00038ab292700
3. geranylgeranyl chlorophyll a + NADPH + H+ => dihydrogeranylgeranyl chlorophyll a + NADP+ (EC 1.3.1; RXN-7664)
   no enzyme is linked to this step in the database
4. dihydrogeranylgeranyl chlorophyll a + NADPH + H+ => tetrahydrogeranylgeranyl chlorophyll a + NADP+ (EC 1.3.1; RXN-7665)
   no enzyme is linked to this step in the database
5. tetrahydrogeranylgeranyl chlorophyll a + NADPH + H+ => chlorophyll a + NADP+ (EC 1.3.1; RXN-7666)
   no enzyme is linked to this step in the database

Genes (3): Zm00038ab017530, Zm00038ab231590, Zm00038ab292700

Identifier: PWY-5064
Pathway class: Chlorophyll a Biosynthesis
Linked pathways: geranylgeranyl diphosphate -> geranylgeranyl diphosphate biosynthesis
Evidence in the reference record: computational

Summary (from the reference record of this pathway):
General Information: Chlorophyll a (Chla) and chlorophyll b (Chlb) are the light harvesting pigments that function to capture photons and transfer them to the reaction centers. Chla and Chlb share the same structure except for the side chain at C-7 which is a methyl group in Chla and a formyl group in Chlb. This pathway describes the biosynthesis of Chla biosynthesis via the esterification of chlorophyllide a with geranylgeranyl diphosphate diphosphate. This esterification step is followed by several steps of reduction leading to the formation of chlorophyll a [PMID 9492312].
